Fatty Acid Degradation in Gemmobacter aquatilis DSM 3857
Subsystem of EMBL GEMs Gemmobacter aquatilis DSM 3857, a genome-scale metabolic model of Gemmobacter aquatilis DSM 3857. It holds 3 reactions and 7 genes.
The model file names no subsystems; reactions are grouped by the subsystem or pathway that their identifiers have in BiGG, VMH, KEGG or MetaCyc, so a group may be only a fragment of its pathway.

reaction | equation | compartment | EC | gene rule | PMID
ACOAD1: Acyl-CoA dehydrogenase (butanoyl-CoA) | Crotonoyl-CoA + H+ + NADH => Butanoyl-CoA + NAD+ | cytosol | 1.3.99.2 | WP_091294964.1 or WP_091297690.1 or WP_091303195.1 | -
ACOAD2: Acyl-CoA dehydrogenase (hexanoyl-CoA) | H+ + Trans-Hex-2-enoyl-CoA + NADH => Hexanoyl-CoA (n-C6:0CoA) + NAD+ | cytosol | 1.3.1.44 | WP_091294964.1 or WP_091297690.1 or WP_091303195.1 | -
FACOAL140: Fatty acid  CoA ligase  tetradecanoate | ATP + CoA + Tetradecanoate (n-C14:0) => AMP + Diphosphate + Tetradecanoyl-CoA (n-C14:0CoA) | cytosol | - | WP_091297089.1 or WP_091299812.1 or WP_091300281.1 or WP_091302351.1 | -

Genes: WP_091294964.1, WP_091297690.1, WP_091303195.1, WP_091297089.1, WP_091299812.1, WP_091300281.1, WP_091302351.1